Pathway: Biosynthesis of various plant secondary metabolites - Pseudarthrobacter phenanthrenivorans
KEGG pathway apn00999
Organism: Pseudarthrobacter phenanthrenivorans (Prokaryotes > Bacteria > Actinomycetota > Pseudarthrobacter)
Projected from a reference pathway through KEGG orthologs, so not all of it need apply to this organism.
Class: Metabolism > Biosynthesis of other secondary metabolites

[Reactions]
* L-Methionine => S-Adenosyl-L-methionine. Orthophosphate + Diphosphate + S-Adenosyl-L-methionine <=> ATP + L-Methionine + H2O (R00177, EC 2.5.1.6). Catalysed by S-adenosylmethionine synthetase: Asphe3_19860.
* cis-beta-D-Glucosyl-2-hydroxycinnamate => cis-2-Hydroxycinnamate. cis-beta-D-Glucosyl-2-hydroxycinnamate + H2O <=> cis-2-Hydroxycinnamate + D-Glucose (R04998, EC 3.2.1.21). Catalysed by beta-glucosidase: Asphe3_30200; beta-glucosidase: Asphe3_00610, Asphe3_16900, Asphe3_28240, Asphe3_33600.
* 3-Dehydroshikimate => 3,5-Dehydroshikimate. 3-Dehydroshikimate + NADP+ <=> 3,5-Dehydroshikimate + NADPH + H+ (R12885, EC 1.1.1.25). Catalysed by shikimate dehydrogenase: Asphe3_27330.
